L-arginine biosynthesis in Mucilaginibacter ginkgonis

Class: Amino-acid biosynthesis. Proteins placed by automatic annotation (unreviewed entries).

Sub-pathway: N(2)-acetyl-L-ornithine from L-glutamate
Step 2 of 4: acetylglutamate kinase (EC 2.7.2.8). Genes: argB (GO620_006810, A0A6I4HW32)
  N-acetyl-L-glutamate + ATP = N-acetyl-L-glutamyl 5-phosphate + ADP [RHEA:14629]
Step 3 of 4: N-acetyl-gamma-glutamyl-phosphate reductase (EC 1.2.1.38). Genes: argC (GO620_006775, A0A6I4HWR8)
  N-acetyl-L-glutamate 5-semialdehyde + phosphate + NADP(+) = N-acetyl-L-glutamyl 5-phosphate + NADPH + H(+) [RHEA:21588]

Sub-pathway: carbamoyl phosphate from bicarbonate
Step 1 of 1: carbamoyl-phosphate synthase (glutamine-hydrolyzing) (EC 6.3.5.5). Genes: carA (GO620_009065, A0A6I4I0A8)
  hydrogencarbonate + L-glutamine + 2 ATP + H2O = carbamoyl phosphate + L-glutamate + 2 ADP + phosphate + 2 H(+) [RHEA:18633]
  L-glutamine + H2O = L-glutamate + NH4(+) [RHEA:15889]

Sub-pathway: L-arginine from L-ornithine and carbamoyl phosphate
Step 3 of 3: argininosuccinate lyase (EC 4.3.2.1). Genes: argH (GO620_010800, A0A6I4HZM3)
  2-(N(omega)-L-arginino)succinate = fumarate + L-arginine [RHEA:24020]

Not placed at a step:
Member: N-succinylornithine carbamoyltransferase (EC 2.1.3.11). Genes: argF' (GO620_006785, A0A6I4HW24)
  N(2)-succinyl-L-ornithine + carbamoyl phosphate = N(2)-succinyl-L-citrulline + phosphate + H(+) [RHEA:25884]
Other members. Genes: GO620_006765 (A0A6I4HXV2)
